1777.3 (emmamglass/ProbioticsAndWomensHealth): C5-Branched dibasic acid metabolism
Organism: Mycobacterium gastri
5 reactions and 9 genes.
The model file names no subsystems; reactions are grouped by the subsystem or pathway that their identifiers have in BiGG, VMH, KEGG or MetaCyc, so a group may be only a fragment of its pathway.
The model names genes by KEGG entries, such as mkn:MKAN_08980. These are probably homologs, not this organism's own genes.

1. Itaconate--CoA ligase (ADP-forming) (rxn30152_c), EC 6.2.1.5
   Itaconate + ATP + CoA ⇌ Itaconyl-CoA + ADP + Phosphate  (cytosol)
   Genes: mkn:MKAN_08980 or mkn:MKAN_08985

2. Succinyl-CoA:citramalate CoA-transferase (rxn01734_c), EC 2.8.3.20, 2.8.3.7
   Succinyl-CoA + Itaconate ⇌ Succinate + Itaconyl-CoA  (cytosol)
   Genes: acr:Acry_2578 or mxe:MYXE_08730

3. Succinyl-CoA:citramalate CoA-transferase (rxn02258_c), EC 2.8.3.7
   S-Citramalate + Succinyl-CoA ⇌ L-Citramalyl-CoA + Succinate  (cytosol)
   Genes: acr:Acry_2578 or rca:Rcas_0910 or mxe:MYXE_08730

4. (3S)-Citramalyl-Coa Pyruvate-Lyase (Acetyl-Coa-Forming) (rxn00177_c), EC 4.1.3.24, 4.1.3.25
   L-Citramalyl-CoA ⇌ Pyruvate + Acetyl-CoA  (cytosol)
   Genes: bho:D560_1018 or mmas:MYMAC_003592

5. (3S)-Citramalyl-Coa Hydro-Lyase (Itaconyl-Coa-Forming) (rxn01805_c), EC 4.2.1.56
   L-Citramalyl-CoA ⇌ H2O + Itaconyl-CoA  (cytosol)
   Genes: moy:CVS54_01932 or mfu:LILAB_26410

Genes: mkn:MKAN_08980, mkn:MKAN_08985, acr:Acry_2578, rca:Rcas_0910, mxe:MYXE_08730, bho:D560_1018, mmas:MYMAC_003592, moy:CVS54_01932, mfu:LILAB_26410